miR-652 (seed AUGGCGC)
Macaca mulatta, TargetScanHuman 8.0

Members: mml-miR-652 AAUGGCGCCACUAGGGUUGUG

Method: default predictions from seed matches in 3' UTRs; a lower score predicts stronger repression; sites lie in this species' sequence aligned to the human 3' UTR, and genes are matched by the human symbol

Cumulative weighted context++ score -0.4 or lower (4):
- CAPZB (capping actin protein of muscle Z-line subunit beta)
- ISL1 (ISL LIM homeobox 1)
- NPTN (neuroplastin)
- TNRC6A (trinucleotide repeat containing adaptor 6A)

Score from -0.4 to -0.2 (8):
- HSD3B7 (hydroxy-delta-5-steroid dehydrogenase, 3 beta- and steroid delta-isomerase 7)
- KCNB1 (potassium voltage-gated channel subfamily B member 1)
- KPNA1 (karyopherin subunit alpha 1)
- NXF1 (nuclear RNA export factor 1)
- PRRX1 (paired related homeobox 1)
- RPL28 (ribosomal protein L28)
- TP53 (tumor protein p53)
- UBE2I (ubiquitin conjugating enzyme E2 I)

Score weaker than -0.2, or not scored (5):
SLC35H1 HOXA9 RP1-170O19.20 GGCX UBD
